A KEGG organism pathway
Organism: Rhizobium acidisoli (Prokaryotes > Bacteria > Alphaproteobacteria > Rhizobium)
Projected from a reference pathway through KEGG orthologs, so not all of it need apply to this organism.

[Interactions and regulation (reference wiring, genes placed by orthology)]
Sulfate/Thiosulfate is linked to the complex of CO657_29890 [cysA] + cysW + cysT (relation type not given).
Orthophosphate is linked to the complex of CO657_00865 [pstB] + pstA + pstC + CO657_00850 [pstS] (relation type not given).
Nitrate/Nitrite/Cyanate is linked to the complex of CO657_34070 [nrtC] + ntrB + CO657_34060 [nrtA] (relation type not given).
Orthophosphoric monoester is linked to the complex of phnC + phnE + phnD (relation type not given).
Lipopolysaccharide is linked to the complex of CO657_02120 [wzt]/CO657_15130 [wzt] + CO657_02115 [wzm]/CO657_15135 [wzm] (relation type not given).
Taurine is linked to the complex of CO657_34910 [tauB] + CO657_34905 [tauC] + tauA (relation type not given).
Alkanesulfonate is linked to the complex of CO657_34320 [ssuB] group (CO657_34320 [ssuB], CO657_13345 [ssuB], CO657_26955 [ssuB], CO657_33070 [ssuB]) + CO657_13340 [ssuC] group (CO657_13340 [ssuC], CO657_34315 [ssuC], CO657_26960 [ssuC], CO657_33075 [ssuC]) + CO657_34310 [ssuA] group (CO657_34310 [ssuA], CO657_13335 [ssuA], CO657_31110 [ssuA], CO657_26950 [ssuA], CO657_33080 [ssuA]) (relation type not given).
Octopine/Nopaline is linked to the complex of CO657_31520 [occP] + CO657_23075 [occQ]/CO657_31530 [occQ] + CO657_23080 [occM]/CO657_31525 [occM] + CO657_23085 [occT]/CO657_31535 [occT] (relation type not given).
Lipo-oligosaccharide is linked to the complex of nodI + CO657_25390 [nodJ] (relation type not given).
Fe3+ is linked to the complex of CO657_03020 [afuC] group (CO657_03020 [afuC], CO657_08810 [afuC], CO657_12540 [afuC], CO657_19350 [afuC]) + CO657_03015 [afuB] group (CO657_03015 [afuB], CO657_08815 [afuB], CO657_12545 [afuB], CO657_19355 [afuB]) + CO657_17170 [afuA] group (CO657_17170 [afuA], CO657_03010 [afuA], CO657_08820 [afuA], CO657_08825 [afuA], CO657_12550 [afuA], CO657_19360 [afuA]) (relation type not given).
Molybdate is linked to the complex of modC + CO657_19945 [modB] + CO657_19940 [modA] (relation type not given).
L-Cystine is linked to the complex of CO657_19625 [tcyC] + CO657_19620 [tcyB] + CO657_19615 [tcyA] (relation type not given).
L-Amino acid is linked to the complex of CO657_07955 [aapP] + CO657_07960 [aapM] + CO657_07965 [aapQ] + CO657_07970 [aapJ] (relation type not given).
Lipoprotein is linked to the complex of CO657_06445 [lolD]/CO657_23525 [lolD] + CO657_06440 [lolC_E_F] (relation type not given).
Mannopine is linked to the complex of CO657_32805 [attB] + CO657_32815 [attA1] + CO657_32800 [attC] + CO657_32810 [attA2] (relation type not given).
Putrescine is linked to the complex of CO657_01965 [potI] + CO657_01955 [potG] + CO657_01950 [potF] + CO657_01960 [potH] (relation type not given).
Lipopolysaccharide is linked to the complex of lptB + lptG + lptF (relation type not given).
Heme is linked to the complex of ccmA + ccmB + CO657_19145 [ccmC] (relation type not given).
Maltose/Maltodextrin is linked to ugpC group (ugpC, CO657_13420 [malK], CO657_17745 [malK], CO657_26145 [malK], CO657_34655 [msmX], CO657_06970 [msmX], CO657_08870 [msmX], CO657_10670 [msmX], CO657_17915 [msmX], CO657_25955 [msmX], CO657_25960 [msmX], CO657_33350 [msmX]) (relation type not given).
Betaine/Choline/L-Proline is linked to the complex of choV/CO657_27230 [proV]/CO657_27425 [proV] + choW group (choW, CO657_27220 [proW], CO657_27225 [proW], CO657_27420 [proW]) + choX group (choX, CO657_10925 [proX], CO657_14965 [proX], CO657_27235 [proX], CO657_27415 [proX], CO657_34125 [proX]) (relation type not given).
Betaine/Choline/L-Proline is linked to the complex of CO657_35000 [opuA]/CO657_00730 [opuA] + CO657_34990 [opuBD] group (CO657_34990 [opuBD], CO657_34995 [opuBD], CO657_00725 [opuBD], CO657_00735 [opuBD]) + CO657_34985 [opuC]/CO657_00740 [opuC] (relation type not given).
Galactose oligosaccharide/Cyclomaltodextrin/Maltodextrin is linked to ugpC group (relation type not given).
L-Valine/L-Leucine/L-Isoleucine is linked to the complex of CO657_35935 [livF] group (CO657_35935 [livF], CO657_15735 [livF], CO657_16355 [livF], CO657_27540 [livF], CO657_29765 [livF], CO657_33965 [livF]) + CO657_35915 [livG] group (CO657_35915 [livG], CO657_15740 [livG], CO657_16350 [livG], CO657_27535 [livG], CO657_29770 [livG], CO657_33970 [livG]) + livM group (livM, CO657_35925 [livM], CO657_16345 [livM], CO657_27550 [livM], CO657_29755 [livM], CO657_33975 [livM]) + CO657_35920 [livH] group (CO657_35920 [livH], CO657_05730 [livH], CO657_15750 [livH], CO657_16340 [livH], CO657_27545 [livH], CO657_29760 [livH], CO657_33980 [livH]) + CO657_35930 [livK] group (CO657_35930 [livK], CO657_09625 [livK], CO657_14470 [livK], CO657_15725 [livK], CO657_16335 [livK], CO657_27530 [livK], CO657_29775 [livK], CO657_33985 [livK]) (relation type not given).
Melibiose/Raffinose/Isomaltotriose is linked to the complex of CO657_34655 [msmX] group (ugpC, CO657_34655 [msmX], CO657_06970 [msmX], CO657_08870 [msmX], CO657_10670 [msmX], CO657_17915 [msmX], CO657_25955 [msmX], CO657_25960 [msmX], CO657_33350 [msmX]) + CO657_06130 [msmG] group (CO657_06130 [msmG], CO657_08455 [msmG], CO657_13430 [msmG], CO657_28310 [msmG]) + CO657_06125 [msmF] group (CO657_06125 [msmF], CO657_08450 [msmF], CO657_13435 [msmF], CO657_28315 [msmF]) + CO657_06120 [msmE] group (CO657_06120 [msmE], CO657_08445 [msmE], CO657_13440 [msmE], CO657_28320 [msmE]) (relation type not given).
Lactose/L-Arabinose is linked to the complex of ugpC + CO657_33590 [lacG] + CO657_33595 [lacF] + CO657_33600 [lacE] (relation type not given).
Mannitol/D-Sorbitol is linked to the complex of ugpC group + CO657_17750 [smoG] + CO657_17755 [smoF] + CO657_17760 [smoE] (relation type not given).
D-Methionine is linked to the complex of CO657_33680 [metN] + CO657_33675 [metI] + CO657_33685 [metQ] (relation type not given).
Urea is linked to the complex of urtE + urtD + urtC + urtB + urtA (relation type not given).
Sucrose/Maltose/alpha,alpha-Trehalose is linked to the complex of CO657_01855 [aglE] + CO657_34655 [msmX] group + CO657_01865 [aglG] + CO657_01860 [aglF] (relation type not given).
Digalacturonate is linked to the complex of CO657_08525 [aguG]/CO657_26855 [aguG] + CO657_08520 [aguF]/CO657_26860 [aguF] + CO657_08515 [aguE]/CO657_26885 [aguE] (relation type not given).
Oligopeptide is linked to the complex of CO657_14520 [oppF] + CO657_14515 [oppD] + CO657_14510 [oppC] + CO657_14505 [oppB] + CO657_14500 [oppA] (relation type not given).
Dipeptide/Heme/5-Aminolevulinate is linked to the complex of CO657_02055 [dppF] + CO657_02050 [dppD] + CO657_02045 [dppC] + CO657_02040 [dppB] + CO657_02035 [dppA] (relation type not given).
alpha,alpha-Trehalose/Maltose is linked to the complex of CO657_13420 [malK] group (ugpC, CO657_13420 [malK], CO657_17745 [malK], CO657_26145 [malK]) + CO657_26150 [thuG] + CO657_26155 [thuF] + CO657_26160 [thuE] (relation type not given).
Cellobiose is linked to CO657_34655 [msmX] group (relation type not given).
alpha-1,5-L-Arabinobiose/alpha-1,5-L-Arabinotriose/alpha-1,5-L-Arabinotetraose is linked to CO657_34655 [msmX] group (relation type not given).
Chitobiose is linked to CO657_34655 [msmX] group (relation type not given).
Phospholipid is linked to the complex of CO657_09960 [mlaF] + CO657_09965 [mlaE] + CO657_09955 [mlaD] (relation type not given).
Fe(III)hydroxamate is linked to the complex of CO657_27990 [fhuD] + fhuB + CO657_29740 [fhuC] (relation type not given).
D-Glucose/D-Mannose is linked to the complex of CO657_34655 [msmX] group + CO657_34650 [gtsC] group (CO657_34650 [gtsC], CO657_06965 [gtsC], CO657_10675 [gtsC], CO657_17920 [gtsC]) + CO657_34645 [gtsB] group (CO657_34645 [gtsB], CO657_06960 [gtsB], CO657_10680 [gtsB], CO657_17925 [gtsB]) + CO657_34640 [gtsA] group (CO657_34640 [gtsA], CO657_06955 [gtsA], CO657_10685 [gtsA], CO657_17930 [gtsA]) (relation type not given).
Adenosine/Inosine/Uridine is linked to the complex of CO657_08620 [bmpA] group (CO657_08620 [bmpA], CO657_21365 [bmpA], CO657_33285 [bmpA], CO657_34035 [bmpA], CO657_34085 [bmpA]) + CO657_08615 [nupC] group (CO657_08615 [nupC], CO657_21380 [nupC], CO657_33305 [nupC], CO657_34050 [nupC], CO657_34095 [nupC]) + CO657_08605 [nupA] group (CO657_08605 [nupA], CO657_21370 [nupA], CO657_33295 [nupA], CO657_34040 [nupA], CO657_34105 [nupA]) + CO657_08610 [nupB] group (CO657_08610 [nupB], CO657_21375 [nupB], CO657_33300 [nupB], CO657_34045 [nupB], CO657_34090 [nupB]) (relation type not given).
Zinc cation is linked to the complex of CO657_12460 [znuC] + znuB + CO657_12465 [znuA] (relation type not given).
L-Arabinose is linked to the complex of CO657_28750 [araG]/CO657_17820 [araG] + araH/CO657_28755 [araH] + CO657_17825 [araF]/CO657_28740 [araF] (relation type not given).
D-Xylose is linked to the complex of CO657_34760 [xylG]/CO657_15005 [xylG] + CO657_34755 [xylH]/CO657_15000 [xylH] + xylF/CO657_34765 [xylF] (relation type not given).
AI-2/D-Ribose/D-Xylose is linked to the complex of CO657_02555 [rbsA] group (CO657_02555 [rbsA], CO657_34290 [rbsA], CO657_34450 [rbsA], CO657_35410 [rbsA], CO657_36375 [rbsA], CO657_00765 [rbsA], CO657_10235 [rbsA], CO657_17530 [rbsA], CO657_22100 [rbsA], CO657_24010 [rbsA], CO657_24110 [rbsA], CO657_24365 [rbsA], CO657_25865 [rbsA], CO657_28500 [rbsA], CO657_29340 [rbsA], CO657_24330 [rbsA]) + CO657_34295 [rbsC] group (CO657_34295 [rbsC], CO657_34455 [rbsC], CO657_34460 [rbsC], CO657_35400 [rbsC], CO657_35405 [rbsC], CO657_36380 [rbsC], CO657_00760 [rbsC], CO657_02550 [rbsC], CO657_10225 [rbsC], CO657_15085 [rbsC], CO657_17525 [rbsC], CO657_22105 [rbsC], CO657_24015 [rbsC], CO657_24020 [rbsC], CO657_24105 [rbsC], CO657_24335 [rbsC], CO657_24340 [rbsC], CO657_24370 [rbsC], CO657_24375 [rbsC], CO657_25860 [rbsC], CO657_28505 [rbsC], CO657_29330 [rbsC], CO657_29335 [rbsC]) + CO657_34300 [rbsB] group (CO657_34300 [rbsB], CO657_34445 [rbsB], CO657_35415 [rbsB], CO657_36385 [rbsB], CO657_00770 [rbsB], CO657_02560 [rbsB], CO657_10230 [rbsB], CO657_15100 [rbsB], CO657_17520 [rbsB], CO657_22095 [rbsB], CO657_23995 [rbsB], CO657_24115 [rbsB], CO657_24325 [rbsB], CO657_24360 [rbsB], CO657_24410 [rbsB], CO657_25870 [rbsB], CO657_28510 [rbsB], CO657_29345 [rbsB]) (relation type not given).
D-Galactofuranose is linked to the complex of CO657_08625 [ytfQ] + CO657_08630 [ytfR] + yjfF/CO657_08635 [ytfT] (relation type not given).
Biotin is linked to the complex of CO657_03060 [bioN] + CO657_03065 [bioM] + CO657_03055 [bioY] (relation type not given).
D-Fructose is linked to the complex of CO657_00650 [frcA] + CO657_00645 [frcC] + CO657_00640 [frcB] (relation type not given).
D-Rhamnose is linked to the complex of CO657_29710 [rhaT] + CO657_29720 [rhaQ] + CO657_29715 [rhaP] + rhaS (relation type not given).
Erythritol is linked to the complex of CO657_28350 [eryE] + CO657_28345 [eryF] + CO657_28360 [eryG] (relation type not given).
Xylitol is linked to the complex of CO657_24165 [xltA]/CO657_24255 [xltA] + CO657_24170 [xltB]/CO657_24260 [xltB] + CO657_24175 [xltC]/CO657_24265 [xltC] (relation type not given).
Biotin is linked to CO657_03055 [bioY] (relation type not given).
sn-Glycerol 3-phosphate is linked to the complex of ugpC/CO657_15980 [ugpC] + CO657_12285 [ugpE]/CO657_15985 [ugpE] + CO657_12290 [ugpA]/CO657_15990 [ugpA] + CO657_12295 [ugpB]/CO657_15995 [ugpB] (relation type not given).
myo-Inositol is linked to the complex of CO657_04575 [inositol transport system ATP-binding protein]/CO657_19710 [inositol transport system ATP-binding protein] + CO657_04570 [inositol transport system permease protein]/CO657_19705 [inositol transport system permease protein] + CO657_04565 [inositol transport system substrate-binding protein]/CO657_19715 [inositol transport system substrate-binding protein] (relation type not given).
Inositol 1-phosphate is linked to the complex of CO657_33495 [inoK] + CO657_33500 [inoG] + CO657_33505 [inoF] + CO657_33510 [inoE] (relation type not given).
Glycerol is linked to the complex of CO657_35365 [glpS] + CO657_35380 [glpQ] + CO657_35375 [glpP] + CO657_35390 [glpV] + CO657_35370 [glpT] (relation type not given).

[Genes]
CO657_29875: sulfate ABC transporter substrate-binding protein [K23163]
cysT (CO657_29880): sulfate ABC transporter permease subunit CysT [K02046]
cysW (CO657_29885): sulfate ABC transporter permease subunit CysW [K02047]
CO657_29890: sulfate/molybdate ABC transporter ATP-binding protein [K02045; EC 7.3.2.3]
CO657_34060: nitrate ABC transporter substrate-binding protein [K15576]
ntrB (CO657_34065): nitrate ABC transporter, permease protein [K15577]
CO657_34070: ABC transporter ATP-binding protein [K15578; EC 7.3.2.4]
tauA (CO657_34915): taurine ABC transporter substrate-binding protein [K15551]
CO657_34905: ABC transporter permease subunit [K15552]
CO657_34910: ABC transporter ATP-binding protein [K10831; EC 7.6.2.7]
CO657_34310: ABC transporter [K15553]
CO657_13335: aliphatic sulfonate ABC transporter substrate-binding protein [K15553]
CO657_31110: ABC transporter substrate-binding protein [K15553]
CO657_26950: ABC transporter substrate-binding protein [K15553]
CO657_33080: nitrate ABC transporter substrate-binding protein [K15553]
CO657_13340: ABC transporter permease [K15554]
CO657_34315: ABC transporter permease [K15554]
CO657_26960: ABC transporter permease [K15554]
CO657_33075: ABC transporter permease [K15554]
CO657_34320: ABC transporter ATP-binding protein [K15555; EC 7.6.2.14]
CO657_13345: ABC transporter ATP-binding protein [K15555; EC 7.6.2.14]
CO657_26955: ABC transporter ATP-binding protein [K15555; EC 7.6.2.14]
CO657_33070: ABC transporter ATP-binding protein [K15555; EC 7.6.2.14]
CO657_19940: molybdate ABC transporter substrate-binding protein [K02020]
CO657_19945: molybdate ABC transporter permease subunit [K02018]
modC (CO657_19950): molybdenum ABC transporter ATP-binding protein [K02017; EC 7.3.2.5]
CO657_17170: ABC transporter substrate-binding protein [K02012]
CO657_03010: ABC transporter substrate-binding protein [K02012]
CO657_08820: ABC transporter substrate-binding protein [K02012]
CO657_08825: ABC transporter substrate-binding protein [K02012]
CO657_12550: extracellular solute-binding protein [K02012]
CO657_19360: iron ABC transporter substrate-binding protein [K02012]
CO657_03015: iron ABC transporter permease [K02011]
CO657_08815: iron ABC transporter permease [K02011]
CO657_12545: iron ABC transporter permease [K02011]
CO657_19355: iron ABC transporter permease [K02011]
CO657_03020: ABC transporter ATP-binding protein [K02010; EC 7.2.2.7]
CO657_08810: ABC transporter ATP-binding protein [K02010; EC 7.2.2.7]
CO657_12540: ABC transporter ATP-binding protein [K02010; EC 7.2.2.7]
CO657_19350: ABC transporter ATP-binding protein [K02010; EC 7.2.2.7]
CO657_01950: polyamine ABC transporter substrate-binding protein [K11073]
CO657_01965: ABC transporter permease subunit [K11074]
CO657_01960: ABC transporter permease subunit [K11075]
CO657_01955: ABC transporter ATP-binding protein [K11076; EC 7.6.2.16]
CO657_32800: ABC transporter substrate-binding protein [K11077]
CO657_32805: ABC transporter permease [K11078]
CO657_32810: ABC transporter permease [K11079]
CO657_32815: ABC transporter ATP-binding protein [K11080]
CO657_10925: ABC transporter substrate-binding protein [K02002]
choX (CO657_14435): choline ABC transporter substrate-binding protein [K02002]
CO657_14965: ABC transporter substrate-binding protein [K02002]
CO657_27235: glycine betaine ABC transporter substrate-binding protein [K02002]
CO657_27415: ABC transporter substrate-binding protein [K02002]
CO657_34125: ABC transporter substrate-binding protein [K02002]
choW (CO657_14440): choline ABC transporter permease subunit [K02001]
CO657_27220: ABC transporter permease subunit [K02001]
CO657_27225: proline/glycine betaine ABC transporter permease [K02001]
CO657_27420: proline/glycine betaine ABC transporter permease [K02001]
choV (CO657_14445): choline ABC transporter ATP-binding protein [K02000; EC 7.6.2.9]
CO657_27230: glycine betaine/L-proline ABC transporter ATP-binding protein [K02000; EC 7.6.2.9]
CO657_27425: glycine betaine/L-proline ABC transporter ATP-binding protein [K02000; EC 7.6.2.9]
CO657_34985: ABC transporter [K05845]
CO657_00740: ABC transporter substrate-binding protein [K05845]
CO657_34990: ABC transporter permease [K05846]
CO657_34995: ABC transporter permease [K05846]
CO657_00725: ABC transporter permease [K05846]
CO657_00735: ABC transporter permease [K05846]
CO657_35000: ABC transporter ATP-binding protein [K05847; EC 7.6.2.9]
CO657_00730: ABC transporter ATP-binding protein [K05847; EC 7.6.2.9]
ugpC (CO657_18580): sn-glycerol-3-phosphate ABC transporter ATP-binding protein UgpC [K10111; EC 7.5.2.-]
ugpC (CO657_08530): sn-glycerol-3-phosphate ABC transporter ATP-binding protein UgpC [K10111; EC 7.5.2.-]
ugpC (CO657_12175): sn-glycerol-3-phosphate ABC transporter ATP-binding protein UgpC [K10111; EC 7.5.2.-]
CO657_13420: ABC transporter ATP-binding protein [K10111; EC 7.5.2.-]
CO657_17745: ABC transporter ATP-binding protein [K10111; EC 7.5.2.-]
ugpC (CO657_17880): sn-glycerol-3-phosphate ABC transporter ATP-binding protein UgpC [K10111; EC 7.5.2.-]
ugpC (CO657_20710): sn-glycerol-3-phosphate ABC transporter ATP-binding protein UgpC [K10111; EC 7.5.2.-]
CO657_26145: ABC transporter ATP-binding protein [K10111; EC 7.5.2.-]
ugpC (CO657_26865): sn-glycerol-3-phosphate ABC transporter ATP-binding protein UgpC [K10111; EC 7.5.2.-]
ugpC (CO657_29140): sn-glycerol-3-phosphate ABC transporter ATP-binding protein UgpC [K10111; EC 7.5.2.-]
CO657_34655: ATP-binding cassette domain-containing protein [K10112; EC 7.5.2.-]
ugpC (CO657_01335): sn-glycerol-3-phosphate ABC transporter ATP-binding protein UgpC [K10112; EC 7.5.2.-]
CO657_06970: ABC transporter ATP-binding protein [K10112; EC 7.5.2.-]
ugpC (CO657_08460): sn-glycerol-3-phosphate ABC transporter ATP-binding protein UgpC [K10112; EC 7.5.2.-]
CO657_08870: ABC transporter ATP-binding protein [K10112; EC 7.5.2.-]
CO657_10670: ABC transporter ATP-binding protein [K10112; EC 7.5.2.-]
ugpC (CO657_16030): sn-glycerol-3-phosphate ABC transporter ATP-binding protein UgpC [K10112; EC 7.5.2.-]
CO657_17915: ABC transporter ATP-binding protein [K10112; EC 7.5.2.-]
CO657_25955: ABC transporter ATP-binding protein [K10112; EC 7.5.2.-]
CO657_25960: ABC transporter ATP-binding protein [K10112; EC 7.5.2.-]
ugpC (CO657_26195): sn-glycerol-3-phosphate ABC transporter ATP-binding protein UgpC [K10112; EC 7.5.2.-]
ugpC (CO657_27000): sn-glycerol-3-phosphate ABC transporter ATP-binding protein UgpC [K10112; EC 7.5.2.-]
ugpC (CO657_28165): sn-glycerol-3-phosphate ABC transporter ATP-binding protein UgpC [K10112; EC 7.5.2.-]
ugpC (CO657_28300): sn-glycerol-3-phosphate ABC transporter ATP-binding protein UgpC [K10112; EC 7.5.2.-]
ugpC (CO657_28425): sn-glycerol-3-phosphate ABC transporter ATP-binding protein UgpC [K10112; EC 7.5.2.-]
ugpC (CO657_29220): sn-glycerol-3-phosphate ABC transporter ATP-binding protein UgpC [K10112; EC 7.5.2.-]
ugpC (CO657_29905): sn-glycerol-3-phosphate ABC transporter ATP-binding protein UgpC [K10112; EC 7.5.2.-]
ugpC (CO657_33140): sn-glycerol-3-phosphate ABC transporter ATP-binding protein UgpC [K10112; EC 7.5.2.-]
CO657_33350: ABC transporter ATP-binding protein [K10112; EC 7.5.2.-]
CO657_06120: extracellular solute-binding protein [K10117]
CO657_08445: extracellular solute-binding protein [K10117]
CO657_13440: carbohydrate ABC transporter substrate-binding protein [K10117]
CO657_28320: extracellular solute-binding protein [K10117]
CO657_06125: sugar ABC transporter permease [K10118]
CO657_08450: sugar ABC transporter permease [K10118]
CO657_13435: sugar ABC transporter permease [K10118]
CO657_28315: sugar ABC transporter permease [K10118]
CO657_06130: carbohydrate ABC transporter permease [K10119]
CO657_08455: carbohydrate ABC transporter permease [K10119]
CO657_13430: carbohydrate ABC transporter permease [K10119]
CO657_28310: carbohydrate ABC transporter permease [K10119]
CO657_33600: extracellular solute-binding protein [K10188]
CO657_33595: sugar ABC transporter permease [K10189]
CO657_33590: carbohydrate ABC transporter permease [K10190]
ugpC (CO657_33585): sn-glycerol-3-phosphate ABC transporter ATP-binding protein UgpC [K10191]
CO657_17760: sugar ABC transporter substrate-binding protein [K10227]
CO657_17755: sugar ABC transporter permease [K10228]
CO657_17750: carbohydrate ABC transporter permease [K10229]
CO657_01855: carbohydrate ABC transporter substrate-binding protein [K10232]
CO657_01860: sugar ABC transporter permease [K10233]
CO657_01865: carbohydrate ABC transporter permease [K10234]
ugpC (CO657_01875): sn-glycerol-3-phosphate ABC transporter ATP-binding protein UgpC [K10235]
CO657_08515: carbohydrate ABC transporter substrate-binding protein [K17241]
CO657_26885: carbohydrate ABC transporter substrate-binding protein [K17241]
CO657_08520: sugar ABC transporter permease [K17242]
CO657_26860: sugar ABC transporter permease [K17242]
CO657_08525: carbohydrate ABC transporter permease [K17243]
CO657_26855: carbohydrate ABC transporter permease [K17243]
CO657_26160: ABC transporter substrate-binding protein [K10236]
CO657_26155: sugar ABC transporter permease [K10237]
CO657_26150: carbohydrate ABC transporter permease [K10238]
CO657_14940: sugar ABC transporter substrate-binding protein [K10546]
CO657_14930: sugar ABC transporter permease [K10547]
CO657_14935: sugar ABC transporter ATP-binding protein [K10548; EC 7.5.2.-]
CO657_09955: MCE family protein [K02067]
CO657_09965: MlaE family lipid ABC transporter permease subunit [K02066]
CO657_09960: ABC transporter ATP-binding protein [K02065]
CO657_08620: BMP family ABC transporter substrate-binding protein [K07335]
CO657_21365: BMP family ABC transporter substrate-binding protein [K07335]
CO657_33285: BMP family ABC transporter substrate-binding protein [K07335]
CO657_34035: BMP family ABC transporter substrate-binding protein [K07335]
CO657_34085: BMP family ABC transporter substrate-binding protein [K07335]
CO657_08610: ABC transporter permease [K23535]
CO657_21375: ABC transporter permease [K23535]
CO657_33300: ABC transporter permease [K23535]
CO657_34045: ABC transporter permease [K23535]
CO657_34090: ABC transporter permease [K23535]
CO657_08615: ABC transporter permease [K23536]
CO657_21380: ABC transporter permease [K23536]
CO657_33305: ABC transporter permease [K23536]
CO657_34050: ABC transporter permease [K23536]
CO657_34095: ABC transporter permease [K23536]
CO657_08605: ABC transporter ATP-binding protein [K23537]
CO657_21370: ABC transporter ATP-binding protein [K23537]
CO657_33295: ABC transporter ATP-binding protein [K23537]
CO657_34040: ABC transporter ATP-binding protein [K23537]
CO657_34105: ABC transporter ATP-binding protein [K23537]
CO657_34640: carbohydrate ABC transporter substrate-binding protein [K17315]
CO657_06955: carbohydrate ABC transporter substrate-binding protein [K17315]
CO657_10685: carbohydrate ABC transporter substrate-binding protein [K17315]
CO657_17930: carbohydrate ABC transporter substrate-binding protein [K17315]
CO657_34645: sugar ABC transporter permease [K17316]
CO657_06960: sugar ABC transporter permease [K17316]
CO657_10680: sugar ABC transporter permease [K17316]
CO657_17925: sugar ABC transporter permease [K17316]
CO657_34650: carbohydrate ABC transporter permease [K17317]
CO657_06965: carbohydrate ABC transporter permease [K17317]
CO657_10675: carbohydrate ABC transporter permease [K17317]
CO657_17920: carbohydrate ABC transporter permease [K17317]
CO657_34300: sugar ABC transporter substrate-binding protein [K10439]
CO657_34445: ABC transporter substrate-binding protein [K10439]
CO657_35415: sugar ABC transporter substrate-binding protein [K10439]
CO657_36385: ABC transporter substrate-binding protein [K10439]
CO657_00770: ABC transporter substrate-binding protein [K10439]
CO657_02560: sugar ABC transporter substrate-binding protein [K10439]
CO657_10230: sugar ABC transporter substrate-binding protein [K10439]
CO657_15100: sugar ABC transporter substrate-binding protein [K10439]
CO657_17520: ABC transporter substrate-binding protein [K10439]
CO657_22095: sugar ABC transporter substrate-binding protein [K10439]
CO657_23995: sugar ABC transporter substrate-binding protein [K10439]
CO657_24115: sugar ABC transporter substrate-binding protein [K10439]
CO657_24325: sugar ABC transporter substrate-binding protein [K10439]
CO657_24360: sugar ABC transporter substrate-binding protein [K10439]
CO657_24410: sugar ABC transporter substrate-binding protein [K10439]
CO657_25870: ABC transporter substrate-binding protein [K10439]
CO657_28510: ABC transporter substrate-binding protein [K10439]
CO657_29345: ABC transporter substrate-binding protein [K10439]
CO657_34295: ABC transporter permease [K10440]
CO657_34455: ABC transporter permease [K10440]
CO657_34460: ABC transporter permease [K10440]
CO657_35400: ABC transporter permease [K10440]
CO657_35405: ABC transporter permease [K10440]
CO657_36380: ABC transporter permease [K10440]
CO657_00760: ABC transporter permease [K10440]
CO657_02550: ABC transporter permease [K10440]
CO657_10225: ABC transporter permease [K10440]
CO657_15085: ABC transporter permease [K10440]
CO657_17525: ABC transporter permease [K10440]
CO657_22105: ABC transporter permease [K10440]
CO657_24015: ABC transporter permease [K10440]
CO657_24020: ABC transporter permease [K10440]
CO657_24105: ABC transporter permease [K10440]
CO657_24335: ABC transporter permease [K10440]
CO657_24340: ABC transporter permease [K10440]
CO657_24370: ABC transporter permease [K10440]
CO657_24375: ABC transporter permease [K10440]
CO657_25860: ABC transporter permease [K10440]
CO657_28505: ABC transporter permease [K10440]
CO657_29330: ABC transporter permease [K10440]
CO657_29335: ABC transporter permease [K10440]
CO657_02555: sugar ABC transporter ATP-binding protein [K10441; EC 7.5.2.7]
CO657_34290: sugar ABC transporter ATP-binding protein [K10441; EC 7.5.2.7]
CO657_34450: sugar ABC transporter ATP-binding protein [K10441; EC 7.5.2.7]
CO657_35410: sugar ABC transporter ATP-binding protein [K10441; EC 7.5.2.7]
CO657_36375: sugar ABC transporter ATP-binding protein [K10441; EC 7.5.2.7]
CO657_00765: sugar ABC transporter ATP-binding protein [K10441; EC 7.5.2.7]
CO657_10235: sugar ABC transporter ATP-binding protein [K10441; EC 7.5.2.7]
CO657_17530: sugar ABC transporter ATP-binding protein [K10441; EC 7.5.2.7]
CO657_22100: sugar ABC transporter ATP-binding protein [K10441; EC 7.5.2.7]
CO657_24010: sugar ABC transporter ATP-binding protein [K10441; EC 7.5.2.7]
CO657_24110: sugar ABC transporter ATP-binding protein [K10441; EC 7.5.2.7]
CO657_24365: sugar ABC transporter ATP-binding protein [K10441; EC 7.5.2.7]
CO657_25865: sugar ABC transporter ATP-binding protein [K10441; EC 7.5.2.7]
CO657_28500: sugar ABC transporter ATP-binding protein [K10441; EC 7.5.2.7]
CO657_29340: sugar ABC transporter ATP-binding protein [K10441; EC 7.5.2.7]
CO657_24330: sugar ABC transporter ATP-binding protein [K10441; EC 7.5.2.7]
CO657_17825: arabinose ABC transporter substrate-binding protein [K10537]
CO657_28740: arabinose ABC transporter substrate-binding protein [K10537]
CO657_28755: ABC transporter permease [K10538]
araH (CO657_17815): L-arabinose ABC transporter permease AraH [K10538]
CO657_28750: sugar ABC transporter ATP-binding protein [K10539; EC 7.5.2.12]
CO657_17820: L-arabinose ABC transporter ATP-binding protein AraG [K10539; EC 7.5.2.12]
CO657_08625: ABC transporter substrate-binding protein [K23508]
CO657_08635: ABC transporter permease [K23509]
yjfF (CO657_08640): sugar ABC transporter permease YjfF [K23509]
CO657_08630: sugar ABC transporter ATP-binding protein [K10820; EC 7.5.2.9]
CO657_34765: sugar ABC transporter substrate-binding protein [K10543]
xylF (CO657_14995): D-xylose ABC transporter substrate-binding protein [K10543]
CO657_34755: sugar ABC transporter permease [K10544]
CO657_15000: sugar ABC transporter permease [K10544]
CO657_34760: sugar ABC transporter ATP-binding protein [K10545; EC 7.5.2.10]
CO657_15005: sugar ABC transporter ATP-binding protein [K10545; EC 7.5.2.10]
CO657_00640: sugar ABC transporter substrate-binding protein [K10552]
CO657_00645: ABC transporter permease [K10553]
CO657_00650: sugar ABC transporter ATP-binding protein [K10554]
rhaS (CO657_29705): rhamnose ABC transporter substrate-binding protein [K10559]
CO657_29715: ABC transporter permease [K10560]
CO657_29720: ABC transporter permease [K10561]
CO657_29710: sugar ABC transporter ATP-binding protein [K10562; EC 7.5.2.-]
CO657_28360: D-ribose ABC transporter substrate-binding protein [K17202]
CO657_28345: ABC transporter permease [K17203]
CO657_28350: sugar ABC transporter ATP-binding protein [K17204]
CO657_24175: sugar ABC transporter substrate-binding protein [K17205]
CO657_24265: sugar ABC transporter substrate-binding protein [K17205]
CO657_24170: ABC transporter permease [K17206]
CO657_24260: ABC transporter permease [K17206]
CO657_24165: sugar ABC transporter ATP-binding protein [K17207]
CO657_24255: sugar ABC transporter ATP-binding protein [K17207]
CO657_04565: sugar ABC transporter substrate-binding protein [K17213]
CO657_19715: sugar ABC transporter substrate-binding protein [K17213]
CO657_04570: ABC transporter permease [K17214]
CO657_19705: ABC transporter permease [K17214]
CO657_04575: sugar ABC transporter ATP-binding protein [K17215]
CO657_19710: sugar ABC transporter ATP-binding protein [K17215]
CO657_33510: extracellular solute-binding protein [K17237]
CO657_33505: ABC transporter permease subunit [K17238]
CO657_33500: carbohydrate ABC transporter permease [K17239]
CO657_33495: ABC transporter ATP-binding protein [K17240]
CO657_35390: carbohydrate ABC transporter substrate-binding protein [K17321]
CO657_35375: sugar ABC transporter permease [K17322]
CO657_35380: carbohydrate ABC transporter permease [K17323]
CO657_35365: ABC transporter ATP-binding protein [K17324]
CO657_35370: ABC transporter ATP-binding protein [K17325]
CO657_12295: extracellular solute-binding protein [K05813]
CO657_15995: extracellular solute-binding protein [K05813]
CO657_12290: sugar ABC transporter permease [K05814]
CO657_15990: sugar ABC transporter permease [K05814]
CO657_12285: ABC transporter permease subunit [K05815]
CO657_15985: ABC transporter permease subunit [K05815]
ugpC (CO657_12280): sn-glycerol-3-phosphate ABC transporter ATP-binding protein UgpC [K05816; EC 7.6.2.10]
CO657_15980: sn-glycerol-3-phosphate import ATP-binding protein UgpC [K05816; EC 7.6.2.10]
CO657_00850: phosphonate ABC transporter substrate-binding protein [K02040]
pstC (CO657_00855): phosphate ABC transporter permease subunit PstC [K02037]
pstA (CO657_00860): phosphate ABC transporter permease PstA [K02038]
CO657_00865: phosphate ABC transporter ATP-binding protein [K02036; EC 7.3.2.1]
phnD (CO657_21225): phosphonate ABC transporter substrate-binding protein [K02044]
phnE (CO657_21215): phosphonate ABC transporter, permease protein PhnE [K02042]
phnE (CO657_21220): phosphonate ABC transporter, permease protein PhnE [K02042]
phnC (CO657_21230): phosphonate ABC transporter ATP-binding protein [K02041; EC 7.3.2.2]
CO657_23085: transporter substrate-binding domain-containing protein [K10018]
CO657_31535: transporter substrate-binding domain-containing protein [K10018]
CO657_23080: ABC transporter permease [K10019]
CO657_31525: ABC transporter permease subunit [K10019]
CO657_23075: ABC transporter permease subunit [K10020]
CO657_31530: ABC transporter permease subunit [K10020]
CO657_31520: ATP-binding cassette domain-containing protein [K10021; EC 7.4.2.1]
CO657_07970: amino acid ABC transporter substrate-binding protein [K09969]
CO657_07965: amino acid ABC transporter permease [K09970]
CO657_07960: amino acid ABC transporter permease [K09971]
CO657_07955: amino acid ABC transporter ATP-binding protein [K09972; EC 7.4.2.1]
CO657_19615: amino acid ABC transporter substrate-binding protein [K02424]
CO657_19620: amino acid ABC transporter permease [K10009]
CO657_19625: amino acid ABC transporter ATP-binding protein [K10010; EC 7.4.2.1]
CO657_35930: ABC transporter permease [K01999]
CO657_09625: ABC transporter substrate-binding protein [K01999]
CO657_14470: branched-chain amino acid ABC transporter substrate-binding protein [K01999]
CO657_15725: branched-chain amino acid ABC transporter substrate-binding protein [K01999]
CO657_16335: ABC transporter substrate-binding protein [K01999]
CO657_27530: ABC transporter substrate-binding protein [K01999]
CO657_29775: ABC transporter substrate-binding protein [K01999]
CO657_33985: branched-chain amino acid ABC transporter substrate-binding protein [K01999]
CO657_35920: branched-chain amino acid ABC transporter permease [K01997]
CO657_05730: branched-chain amino acid ABC transporter permease [K01997]
CO657_15750: branched-chain amino acid ABC transporter permease [K01997]
CO657_16340: branched-chain amino acid ABC transporter permease [K01997]
CO657_27545: branched-chain amino acid ABC transporter permease [K01997]
CO657_29760: branched-chain amino acid ABC transporter permease [K01997]
CO657_33980: branched-chain amino acid ABC transporter permease [K01997]
CO657_35925: branched-chain amino acid ABC transporter permease [K01998]
livM (CO657_15745): high-affinity branched-chain amino acid ABC transporter permease LivM [K01998]
CO657_16345: branched-chain amino acid ABC transporter permease [K01998]
CO657_27550: branched-chain amino acid ABC transporter permease [K01998]
CO657_29755: branched-chain amino acid ABC transporter permease [K01998]
CO657_33975: branched-chain amino acid ABC transporter permease [K01998]
CO657_35915: ABC transporter ATP-binding protein [K01995]
CO657_15740: ABC transporter ATP-binding protein [K01995]
CO657_16350: ABC transporter ATP-binding protein [K01995]
CO657_27535: ABC transporter ATP-binding protein [K01995]
CO657_29770: ABC transporter ATP-binding protein [K01995]
CO657_33970: ABC transporter ATP-binding protein [K01995]
CO657_35935: ABC transporter ATP-binding protein [K01996]
CO657_15735: ABC transporter ATP-binding protein [K01996]
CO657_16355: ABC transporter ATP-binding protein [K01996]
CO657_27540: ABC transporter ATP-binding protein [K01996]
CO657_29765: ABC transporter ATP-binding protein [K01996]
CO657_33965: ABC transporter ATP-binding protein [K01996]
CO657_33685: MetQ/NlpA family lipoprotein [K02073]
CO657_33675: ABC transporter permease [K02072]
CO657_33680: methionine ABC transporter ATP-binding protein [K02071]
urtA (CO657_15705): urea ABC transporter substrate-binding protein [K11959]
urtB (CO657_15700): urea ABC transporter permease subunit UrtB [K11960]
urtC (CO657_15695): urea ABC transporter permease subunit UrtC [K11961]
urtD (CO657_15690): urea ABC transporter ATP-binding protein UrtD [K11962]
urtE (CO657_15680): urea ABC transporter ATP-binding subunit UrtE [K11963]
CO657_14500: peptide ABC transporter substrate-binding protein [K15580]
CO657_14505: ABC transporter permease subunit [K15581]
CO657_14510: ABC transporter permease subunit [K15582]
CO657_14515: ABC transporter ATP-binding protein [K15583]
CO657_14520: ATP-binding cassette domain-containing protein [K10823]
CO657_02035: ABC transporter substrate-binding protein [K12368]
CO657_02040: ABC transporter permease subunit [K12369]
CO657_02045: ABC transporter permease subunit [K12370]
CO657_02050: ABC transporter ATP-binding protein [K12371]
CO657_02055: ABC transporter ATP-binding protein [K12372]
CO657_21305: ABC transporter substrate-binding protein [K13893]
yejB (CO657_21310): microcin C ABC transporter permease YejB [K13894]
CO657_21315: ABC transporter permease [K13895]
CO657_21320: ABC transporter ATP-binding protein [K13896]
CO657_27990: iron-siderophore ABC transporter substrate-binding protein [K23227]
fhuB (CO657_27995): Fe(3+)-hydroxamate ABC transporter permease FhuB [K23228]
CO657_29740: ATP-binding cassette domain-containing protein [K10829; EC 7.2.2.16]
CO657_12465: zinc ABC transporter substrate-binding protein [K09815]
znuB (CO657_12455): zinc ABC transporter permease subunit ZnuB [K09816]
CO657_12460: metal ABC transporter ATP-binding protein [K09817; EC 7.2.2.20]
CO657_03055: biotin transporter BioY [K03523]
CO657_03060: energy-coupling factor transporter transmembrane protein EcfT [K16783]
CO657_03065: ABC transporter ATP-binding protein [K16784; EC 7.6.2.-]
CO657_02115: ABC transporter permease [K09690]
CO657_15135: ABC transporter permease [K09690]
CO657_02120: ABC transporter ATP-binding protein [K09691; EC 7.5.2.14]
CO657_15130: ABC transporter ATP-binding protein [K09691; EC 7.5.2.14]
CO657_25390: nodulation protein NodJ [K09694]
nodI (CO657_25395): nodulation factor ABC transporter ATP-binding protein NodI [K09695]
CO657_06440: lipoprotein-releasing ABC transporter permease subunit [K09808]
CO657_06445: ABC transporter ATP-binding protein [K09810; EC 7.6.2.-]
CO657_23525: ABC transporter ATP-binding protein [K09810; EC 7.6.2.-]
ccmD (CO657_19150): heme exporter protein CcmD [K02196]
CO657_19145: heme ABC transporter permease [K02195]
ccmB (CO657_19140): heme exporter protein CcmB [K02194]
ccmA (CO657_19135): heme ABC exporter ATP-binding protein CcmA [K02193; EC 7.6.2.5]
lptF (CO657_05660): LPS export ABC transporter permease LptF [K07091]
lptG (CO657_05655): LPS export ABC transporter permease LptG [K11720]
lptB (CO657_00240): LPS export ABC transporter ATP-binding protein [K06861; EC 7.5.2.5]
CO657_18385: ABC transporter permease [K09811]
ftsE (CO657_18380): cell division ATP-binding protein FtsE [K09812]
CO657_21285: ABC transporter ATP-binding protein [K11085; EC 7.5.2.6]
CO657_31905: ABC transporter ATP-binding protein [K18889]
CO657_31910: ABC transporter ATP-binding protein [K18890]
CO657_33050: peptidase domain-containing ABC transporter [K11004]
CO657_05430: ABC transporter ATP-binding protein/permease [K24821]
CO657_11720: ABC transporter ATP-binding protein [K18893]
CO657_14215: ABC transporter ATP-binding protein [K18893]
CO657_14225: ABC transporter ATP-binding protein [K18893]
CO657_15260: type I secretion system permease/ATPase [K12536]
CO657_01295: type I secretion system permease/ATPase [K12536]
CO657_20570: type I secretion system permease/ATPase [K12536]
CO657_22680: peptidase domain-containing ABC transporter [K20344]
CO657_33545: ATP-binding cassette domain-containing protein [K16012]
cydD (CO657_33540): thiol reductant ABC exporter subunit CydD [K16013]
CO657_00795: ABC transporter ATP-binding protein/permease [K02471]
CO657_19475: ABC transporter ATP-binding protein/permease [K02471]

This pathway is ABC transporters - Rhizobium acidisoli.
KEGG pathway rad02010
Class: Environmental Information Processing > Membrane transport
